Ethanolamine degradation in Massilia eurypsychrophila

Class: Amine and polyamine degradation. Proteins placed by automatic annotation (unreviewed entries).

Member: ethanolamine ammonia-lyase (EC 4.3.1.7). Genes: eutC (CR105_08010, A0A2G8TIW4), eutB (CR105_08005, A0A2G8TJ54)
  ethanolamine = acetaldehyde + NH4(+) [RHEA:15313]
